# Vancomycin resistance - Desulfohalobium retbaense
KEGG pathway drt01502
Organism: Desulfohalobium retbaense (Prokaryotes > Bacteria > Thermodesulfobacteriota > Desulfohalobium)
Projected from a reference pathway through KEGG orthologs, so not all of it need apply to this organism.
Class: Human Diseases > Drug resistance: antimicrobial

## Genes
  Dret_1074: D-alanine/D-alanine ligase [K01921; EC 6.3.2.4]
  Dret_1484: alanine racemase [K01775; EC 5.1.1.1]
  Dret_0742: UDP-N-acetylmuramoylalanyl-D-glutamyl-2,6-diamin opimelate/D-alanyl-D-alanylligase [K01929; EC 6.3.2.10]
  Dret_0743: phospho-N-acetylmuramoyl-pentapeptide-transferas e [K01000; EC 2.7.8.13]
  Dret_0746: UDP-N-acetylglucosamine--N-acetylmuramyl-(pentapeptide) pyrophosphoryl-undecaprenol N-acetylglucosamine transferase [K02563; EC 2.4.1.227]
